CMP-3-deoxy-D-manno-octulosonate biosynthesis in Delftia lacustris

Class: Nucleotide-sugar biosynthesis. Proteins placed by automatic annotation (unreviewed entries).

Sub-pathway: CMP-3-deoxy-D-manno-octulosonate from 3-deoxy-D-manno-octulosonate and CTP
Step 1 of 1: 3-deoxy-manno-octulosonate cytidylyltransferase (EC 2.7.7.38). Genes: kdsB (I6G47_06225, A0A7T3DGF2)
  3-deoxy-alpha-D-manno-oct-2-ulosonate + CTP = CMP-3-deoxy-beta-D-manno-octulosonate + diphosphate [RHEA:23448]
